AMP biosynthesis via salvage pathway in Limnohabitans planktonicus II-D5

Class: Purine metabolism. Proteins placed by automatic annotation (unreviewed entries).

Sub-pathway: AMP from ADP
Step 1 of 1: adenylate kinase (EC 2.7.4.3). Genes: adk (H663_015535, A0A2T7UAQ0)
  AMP + ATP = 2 ADP [RHEA:12973]
